A KEGG organism pathway
Organism: Massilia oculi (Prokaryotes > Bacteria > Betaproteobacteria > Massilia)
Projected from a reference pathway through KEGG orthologs, so not all of it need apply to this organism.

[Reactions]
* 2,5-Dichloro-carboxymethylenebut-2-en-4-olide => 2,5-Dichloro-4-oxohex-2-enedioate. 2,5-Dichloro-carboxymethylenebut-2-en-4-olide + H2O <=> 2,5-Dichloro-4-oxohex-2-enedioate (R06835, EC 3.1.1.45). Catalysed by carboxymethylenebutenolidase: DIR46_08410, DIR46_09530.
* Chloroacetic acid => Glycolate. Chloroacetic acid + H2O <=> Glycolate + Hydrochloric acid (R05287, EC 3.8.1.2, 3.8.1.3). Catalysed by 2-haloacid dehalogenase: DIR46_11065; haloacetate dehalogenase: DIR46_21860.
* cis-2-Chloro-4-carboxymethylenebut-2-en-1,4-olide => 2-Chloromaleylacetate. cis-2-Chloro-4-carboxymethylenebut-2-en-1,4-olide + H2O <=> 2-Chloromaleylacetate (R05511, EC 3.1.1.45). Catalysed by carboxymethylenebutenolidase: DIR46_08410, DIR46_09530.
* trans-4-Carboxymethylenebut-2-en-4-olide => 2-Maleylacetate. trans-4-Carboxymethylenebut-2-en-4-olide + H2O <=> 2-Maleylacetate (R06838, EC 3.1.1.45). Catalysed by carboxymethylenebutenolidase: DIR46_08410, DIR46_09530.
* cis-4-Carboxymethylenebut-2-en-4-olide => 2-Maleylacetate. cis-4-Carboxymethylenebut-2-en-4-olide + H2O <=> 2-Maleylacetate (R03893, EC 3.1.1.45). Catalysed by carboxymethylenebutenolidase: DIR46_08410, DIR46_09530.
* Protoanemonin => cis-Acetylacrylate. Protoanemonin + H2O <=> cis-Acetylacrylate (R05510, EC 3.1.1.45). Catalysed by carboxymethylenebutenolidase: DIR46_08410, DIR46_09530.
* 2,3,5-Trichlorodienelactone => 2,3,5-Trichloromaleylacetate. 2,3,5-Trichlorodienelactone + H2O <=> 2,3,5-Trichloromaleylacetate (R09136, EC 3.1.1.45). Catalysed by carboxymethylenebutenolidase: DIR46_08410, DIR46_09530.

The pathway described above: Chlorocyclohexane and chlorobenzene degradation - Massilia oculi
KEGG pathway mtim00361
Class: Metabolism > Xenobiotics biodegradation and metabolism
